Organism: Botrytis galanthina. Proteins placed by automatic annotation (unreviewed entries).

Sub-pathway: L-tryptophan from chorismate
Step 4 of 5: indole-3-glycerol-phosphate synthase (EC 4.1.1.48); phosphoribosylanthranilate isomerase (EC 5.3.1.24); anthranilate synthase (EC 4.1.3.27). Genes: BGAL_0412g00040 (A0A4V4HTM7)
  1-(2-carboxyphenylamino)-1-deoxy-D-ribulose 5-phosphate + H(+) = (1S,2R)-1-C-(indol-3-yl)glycerol 3-phosphate + CO2 + H2O [RHEA:23476]
  N-(5-phospho-beta-D-ribosyl)anthranilate = 1-(2-carboxyphenylamino)-1-deoxy-D-ribulose 5-phosphate [RHEA:21540]
  chorismate + L-glutamine = anthranilate + pyruvate + L-glutamate + H(+) [RHEA:21732]
Step 5 of 5: tryptophan synthase (EC 4.2.1.20). Genes: BGAL_0289g00070 (A0A4S8R168)
  (1S,2R)-1-C-(indol-3-yl)glycerol 3-phosphate + L-serine = D-glyceraldehyde 3-phosphate + L-tryptophan + H2O [RHEA:10532]

Not placed at a step:
Other members. Genes: BGAL_0353g00120 (A0A4S8QP50)

Pathway: L-tryptophan biosynthesis (amino-acid biosynthesis) in Botrytis galanthina.
